Organism: Anaeromyxobacter dehalogenans 2CP-1. Proteins placed by automatic annotation (unreviewed entries).

Member: triose-phosphate isomerase (EC 5.3.1.1). Genes: tpiA (A2cp1_2423, B8JBD4)
  D-glyceraldehyde 3-phosphate = dihydroxyacetone phosphate [RHEA:18585]

Pathway: gluconeogenesis (carbohydrate biosynthesis) in Anaeromyxobacter dehalogenans 2CP-1.
